Tricarboxylic acid cycle in Sphingosinicella soli

Class: Carbohydrate metabolism. Proteins placed by automatic annotation (unreviewed entries).

Sub-pathway: isocitrate from oxaloacetate
Step 1 of 2: citrate synthase (unknown stereospecificity) (EC 2.3.3.16); citrate (Si)-synthase (EC 2.3.3.1). Genes: GGQ98_000062 (A0A7W7AXZ1)
  oxaloacetate + acetyl-CoA + H2O = citrate + CoA + H(+) [RHEA:16845]
Step 2 of 2: aconitate hydratase (EC 4.2.1.3). Genes: GGQ98_001686 (A0A7W7B1B7)
  citrate = D-threo-isocitrate [RHEA:10336]
Step 2 of 2: aconitate hydratase (EC 4.2.1.3); 2-methylisocitrate dehydratase (EC 4.2.1.99). Genes: GGQ98_002077 (A0A7W7F7B6)
  citrate = D-threo-isocitrate [RHEA:10336]
  (2S,3R)-3-hydroxybutane-1,2,3-tricarboxylate = 2-methyl-cis-aconitate + H2O [RHEA:17941]

Sub-pathway: succinate from succinyl-CoA (ligase route)
Step 1 of 1: succinate--CoA ligase (ADP-forming) (EC 6.2.1.5); succinate--CoA ligase (GDP-forming) (EC 6.2.1.4). Genes: sucD (GGQ98_000816, A0A7W7AZF6)
  succinate + ATP + CoA = succinyl-CoA + ADP + phosphate [RHEA:17661]
  GTP + succinate + CoA = succinyl-CoA + GDP + phosphate [RHEA:22120]
Step 1 of 1: succinate--CoA ligase (ADP-forming) (EC 6.2.1.5); succinate--CoA ligase (GDP-forming) (EC 6.2.1.4); malate--CoA ligase (EC 6.2.1.9). Genes: sucC (GGQ98_000817, A0A7W7AZG1)
  succinate + ATP + CoA = succinyl-CoA + ADP + phosphate [RHEA:17661]
  GTP + succinate + CoA = succinyl-CoA + GDP + phosphate [RHEA:22120]
  (S)-malate + ATP + CoA = (S)-malyl-CoA + ADP + phosphate [RHEA:26193]

Sub-pathway: fumarate from succinate (eukaryal route)
Step 1 of 1: succinate dehydrogenase (EC 1.3.5.1). Genes: GGQ98_002608 (A0A7W7B2T0), GGQ98_002770 (A0A7W7F716)
  a quinone + succinate = fumarate + a quinol [RHEA:40523]

Sub-pathway: (S)-malate from fumarate
Step 1 of 1: fumarate hydratase (EC 4.2.1.2). Genes: fumC (GGQ98_001071, A0A7W7F6D6)
  (S)-malate = fumarate + H2O [RHEA:12460]

Not placed at a step:
Other members. Genes: GGQ98_002609 (A0A7W7B2S8)
